One subsystem of EMBL GEMs Formosa haliotis LMG 28520, a genome-scale metabolic model of Formosa haliotis LMG 28520: 3 reactions and 2 genes.
The model file names no subsystems; reactions are grouped by the subsystem or pathway that their identifiers have in BiGG, VMH, KEGG or MetaCyc, so a group may be only a fragment of its pathway.

1. Glycine C acetyltransferase  irreversible, EC 2.3.1.37
   L-2-Amino-3-oxobutanoate + CoA => Acetyl-CoA + Glycine  (cytosol)
   Genes: WP_066222686.1

2. L-allo-Threonine Aldolase, EC 4.1.2.5
   L-Allo-threonine => Acetaldehyde + Glycine  (cytosol)
   Genes: WP_066225651.1

3. Threonine aldolase, EC 4.1.2.5
   L-Threonine => Acetaldehyde + Glycine  (cytosol)
   Genes: WP_066225651.1

Subsystem: Glycine, serine, alanine, and threonine metabolism